Organism: Manihot esculenta
Source: MapMan bin assignment (MapMan store resource 540)

Genes assigned to this bin (2):
- LOC110617652 (polypyrimidine tract-binding protein homolog 2)
- LOC110630026 (polypyrimidine tract-binding protein homolog 1)

MapMan bin: RNA processing > pre-RNA splicing > spliceosome-associated non-snRNP factor activities > splicing factor (PTB)
Identifier: 16.1.4.8
Parent bin: RNA processing > pre-RNA splicing > spliceosome-associated non-snRNP factor activities
